Organism: Spiribacter salinus M19-40. Proteins placed by automatic annotation (unreviewed entries).

Sub-pathway: heme O from protoheme
Step 1 of 1: heme o synthase (EC 2.5.1.141). Genes: cyoE (SPISAL_01530, R4V5R5)
  heme b + (2E,6E)-farnesyl diphosphate + H2O = Fe(II)-heme o + diphosphate [RHEA:28070]

Pathway: heme O biosynthesis (porphyrin-containing compound metabolism) in Spiribacter salinus M19-40.
